Organism: Phyllostachys edulis
Source: MapMan bin assignment (PLAZA 5.0)

Outer envelope insertion system (7):
PH02Gene04693, PH02Gene08396, PH02Gene08665, PH02Gene08895, PH02Gene18172, PH02Gene23630, PH02Gene50296

Outer envelope TOC system (18):
PH02Gene30098 PH02Gene41835 PH02Gene37962 PH02Gene45715 PH02Gene25294 PH02Gene30725 PH02Gene03527 PH02Gene11206 PH02Gene20128 PH02Gene45763 PH02Gene19135 PH02Gene47050 PH02Gene01618 PH02Gene02963 PH02Gene25551 PH02Gene05993 PH02Gene00194 PH02Gene09943

Inner envelope TIC system (24):
PH02Gene08167, PH02Gene04053, PH02Gene05199, PH02Gene29638, PH02Gene30343, PH02Gene42237, PH02Gene27517, PH02Gene09054, PH02Gene47813, PH02Gene16356, PH02Gene44766, PH02Gene27792, PH02Gene19628, PH02Gene21229, PH02Gene11576, PH02Gene39019, PH02Gene36789, PH02Gene30174, PH02Gene18183, PH02Gene03993, PH02Gene03272, PH02Gene31392, PH02Gene37798, PH02Gene44764

Inner envelope Sec2 post-import insertion system (4):
PH02Gene39809, PH02Gene22091, PH02Gene16696, PH02Gene18825

Thylakoid membrane Sec1 system (5):
PH02Gene08078, PH02Gene12132, PH02Gene13151, PH02Gene26679, PH02Gene38708

Thylakoid membrane Tat system (3):
PH02Gene47750, PH02Gene42971, PH02Gene04369

Thylakoid membrane SRP insertion system (15):
PH02Gene34261, PH02Gene47318, PH02Gene26007, PH02Gene08858, PH02Gene37782, PH02Gene04807, PH02Gene08360, PH02Gene34568, PH02Gene21736, PH02Gene28774, PH02Gene26008, PH02Gene29996, PH02Gene00826, PH02Gene13300, PH02Gene39690

MapMan bin: Protein translocation > chloroplast
Identifier: 23.1
Parent bin: Protein translocation
Child terms with annotated genes: Protein translocation > chloroplast > outer envelope insertion system (7); Protein translocation > chloroplast > outer envelope TOC translocation system (18); Protein translocation > chloroplast > inner envelope TIC translocation system (24); Protein translocation > chloroplast > inner envelope Sec2 post-import insertion system (4); Protein translocation > chloroplast > thylakoid membrane Sec1 translocation system (5); Protein translocation > chloroplast > thylakoid membrane Tat translocation system (3); Protein translocation > chloroplast > thylakoid membrane SRP insertion system (15)
